Propanoyl-CoA degradation in Antarctobacter aquimaris

Class: Metabolic intermediate metabolism. Proteins placed by automatic annotation (unreviewed entries).

Sub-pathway: succinyl-CoA from propanoyl-CoA
Step 1 of 3: propionyl-CoA carboxylase (EC 6.4.1.3). Genes: accA1_2 (MAA8898_04314, A0A238L319)
  propanoyl-CoA + hydrogencarbonate + ATP = (S)-methylmalonyl-CoA + ADP + phosphate + H(+) [RHEA:23720]
